pyrimidine ribonucleosides salvage I

Organism: Cannabis sativa Purple Kush
Source: Csativa_pkCyc enzyme list, placed on PMN pathways by enzyme name (computationally predicted pathway/genome database)

Identifier: PWY-7193
Pathway class: Pyrimidine Nucleotide Salvage
Part of: superpathway of pyrimidine ribonucleosides salvage
Linked pathways: CMP -> CMP phosphorylation; UMP -> UTP and CTP de novo biosynthesis
Evidence in the reference record: experimental

Summary (from the reference record of this pathway):
General Background The essential ribonucleoside triphosphates (UTP and CTP) can be synthesized either de novo (see superpathway of pyrimidine ribonucleotides de novo biosynthesis) or by utilizing free pyrimidine bases (uracil and cytosine) or their nucleosides (uridine and cytidine) by importing them from the environment. Both free bases and nucleosides can be imported into the cell by specialized transporters [PMID 8982282, 22616996, 22857534]. On the other hand, nucleotides (which are phosphorylated) can not be imported due to their negative charge, and thus can not be salvaged from the environment. Salvage is very important for many types of organisms and cells. Studies with the plant Arabidopsis thaliana showed that uracil salvage is necessary for early development [PMID 19563437] and that uridine salvage plays a crucial role in photoassimilate allocation and partioning [PMID 21828290]. The inability to salvage uracil caused a light-dependent dramatic pale-green to albino phenotype, dwarfism and the inability to produce viable progeny in loss-of-function mutants [PMID 19563437]. In mammals it is generally accepted that only the liver and kidney maintain de novo pyrimidine and purine synthesis, and supply other tissues and organs, including the brain, with pyrimidine nucleosides (mainly uridine) and purine nucleosides and bases for nucleotide synthesis [PMID 11782482, 15772079, 16769123]. Any of the pyrimidine bases and pyrimidine nucleosides can in theory serve as a total source of pyrimidine for ribonucleoside triphosphates biosynthesis (and subsequently for deoxyribonucleoside triphosphates synthesis). It is well documented that yeast prefer to salvage nucleobases, while animals prefer the salvage of nucleosides. About This Pathway The key enzyme in this salvage pathway is uridine-cytidine kinase (also known as uridine kinase, EC 2.7.1.48). This enzyme catalyzes the phosphorylation of the nucleosides uridine and cytidine to their monophosphate forms. The enzyme is found in archaea, bacteria, fungi, plants and animals, although some differences exists among the enzymes. For example, the enzyme from Escherichia coli prefers GTP as the phosphate donor [PMID 211379], while the mammalian enzyme prefers ATP. The enzymes from Arabidopsis thaliana are dual-domain proteins, with the second domain resembling EC 2.4.2.9, uracil phosphoribosyltransferase, although they were shown to lack such activity [PMID 19563437]. Another enzyme that participates in the salvage of nucleosides is cytidine deaminase (EC 3.5.4.5). It has been shown in Escherichia coli that exogenously supplied cytidine is not directly converted to CMP. Instead, a very active cytidine deaminase converts it rapidly to uridine, which is phosphorylated to UMP, and eventually converted to UTP and CTP. However, exogenously supplied cytidine will be phosphorylated to CMP if cytidine deaminase is blocked by mutation. This pathway was shown to be the exclusive pyrimidine ribonucleoside salvage pathway operating in potato tubers [PMID 12244448].

Steps:
1. H+ + H2O + cytidine => uridine + ammonium (EC 3.5.4.5; CYTIDEAM2-RXN)
   enzyme: cytidine deaminase, encoded by PK09855.1
2. uridine + ATP => H+ + UMP + ADP (EC 2.7.1.48; URIDINEKIN-RXN)
   enzyme: uridine kinase, encoded by PK05053.1, PK19858.1, PK14436.1, PK04195.1, PK07767.1, PK19542.1, PK19910.1
3. cytidine + ATP => CMP + ADP + H+ (EC 2.7.1.48, 2.7.1.213; CYTIKIN-RXN)
   no enzyme is linked to this step in the database

Genes (8): PK09855.1, PK05053.1, PK19858.1, PK14436.1, PK04195.1, PK07767.1, PK19542.1, PK19910.1
